UDP-alpha-D-glucuronate biosynthesis in Roseovarius nubinhibens ISM

Class: Nucleotide-sugar biosynthesis. Proteins placed by automatic annotation (unreviewed entries).

Sub-pathway: UDP-alpha-D-glucuronate from UDP-alpha-D-glucose
Step 1 of 1: UDP-glucose 6-dehydrogenase (EC 1.1.1.22). Genes: ISM_07075 (A3SL07)
  UDP-alpha-D-glucose + 2 NAD(+) + H2O = UDP-alpha-D-glucuronate + 2 NADH + 3 H(+) [RHEA:23596]
